Peptidoglycan recycling in Brevibacterium aurantiacum

Class: Cell wall biogenesis. Proteins placed by automatic annotation (unreviewed entries).

Member: anhydro-N-acetylmuramic acid kinase (EC 2.7.1.170). Genes: anmK (BAUR9175_00765, A0A1D7W7Y4), anmK (FO013_01355, A0A556CQC7)
  1,6-anhydro-N-acetyl-beta-muramate + ATP + H2O = N-acetyl-D-muramate 6-phosphate + ADP + H(+) [RHEA:24952]
